Organism: Brassica oleracea
Source: PlantRegMap (part 1 of 2)

Genes with the motif in their promoter (2752):
cox3, LOC106292166, LOC106292201, LOC106292203, LOC106292204, LOC106292256, LOC106292389, LOC106292470, LOC106292487, LOC106292503, LOC106292520, LOC106292541, LOC106292543, LOC106292545, LOC106292551, LOC106292552, LOC106292573, LOC106292582, LOC106292602, LOC106292611, LOC106292621, LOC106292624, LOC106292627, LOC106292636, LOC106292638,
LOC106292641, LOC106292647, LOC106292648, LOC106292663, LOC106292665, LOC106292699, LOC106292713, LOC106292741, LOC106292757, LOC106292771, LOC106292775, LOC106292776, LOC106292788, LOC106292795, LOC106292874, LOC106292886, LOC106292925, LOC106292933, LOC106292995, LOC106293015, LOC106293017, LOC106293060, LOC106293064, LOC106293118, LOC106293140,
LOC106293144, LOC106293202, LOC106293204, LOC106293233, LOC106293257, LOC106293261, LOC106293277, LOC106293316, LOC106293340, LOC106293347, LOC106293376, LOC106293387, LOC106293414, LOC106293418, LOC106293428, LOC106293446, LOC106293475, LOC106293499, LOC106293503, LOC106293514, LOC106293524, LOC106293536, LOC106293577, LOC106293588, LOC106293613,
LOC106293655, LOC106293671, LOC106293684, LOC106293697, LOC106293701, LOC106293754, LOC106293770, LOC106293817, LOC106293857, LOC106293925, LOC106293930, LOC106293935, LOC106293946, LOC106293990, LOC106293999, LOC106294086, LOC106294090, LOC106294097, LOC106294101, LOC106294142, LOC106294157, LOC106294165, LOC106294176, LOC106294189, LOC106294194,
LOC106294202, LOC106294220, LOC106294230, LOC106294231, LOC106294251, LOC106294270, LOC106294280, LOC106294281, LOC106294282, LOC106294298, LOC106294309, LOC106294328, LOC106294329, LOC106294342, LOC106294368, LOC106294381, LOC106294446, LOC106294463, LOC106294466, LOC106294469, LOC106294474, LOC106294476, LOC106294480, LOC106294518, LOC106294537,
LOC106294644, LOC106294647, LOC106294654, LOC106294663, LOC106294687, LOC106294693, LOC106294742, LOC106294750, LOC106294762, LOC106294789, LOC106294798, LOC106294808, LOC106294867, LOC106294870, LOC106294918, LOC106294927, LOC106294928, LOC106294929, LOC106294930, LOC106294931, LOC106294939, LOC106294951, LOC106295035, LOC106295039, LOC106295070,
LOC106295078, LOC106295128, LOC106295152, LOC106295171, LOC106295185, LOC106295234, LOC106295260, LOC106295263, LOC106295273, LOC106295310, LOC106295311, LOC106295327, LOC106295360, LOC106295362, LOC106295388, LOC106295409, LOC106295423, LOC106295424, LOC106295444, LOC106295448, LOC106295508, LOC106295513, LOC106295518, LOC106295524, LOC106295555,
LOC106295569, LOC106295586, LOC106295591, LOC106295596, LOC106295610, LOC106295690, LOC106295702, LOC106295703, LOC106295730, LOC106295742, LOC106295767, LOC106295808, LOC106295835, LOC106295847, LOC106295852, LOC106295960, LOC106295970, LOC106295973, LOC106295990, LOC106295999, LOC106296005, LOC106296034, LOC106296060, LOC106296067, LOC106296078,
LOC106296082, LOC106296088, LOC106296099, LOC106296128, LOC106296131, LOC106296163, LOC106296168, LOC106296173, LOC106296199, LOC106296220, LOC106296239, LOC106296272, LOC106296285, LOC106296308, LOC106296353, LOC106296356, LOC106296382, LOC106296383, LOC106296387, LOC106296388, LOC106296392, LOC106296412, LOC106296435, LOC106296451, LOC106296453,
LOC106296482, LOC106296497, LOC106296529, LOC106296540, LOC106296567, LOC106296568, LOC106296599, LOC106296621, LOC106296623, LOC106296630, LOC106296645, LOC106296654, LOC106296666, LOC106296675, LOC106296695, LOC106296717, LOC106296738, LOC106296778, LOC106296856, LOC106296871, LOC106296879, LOC106296892, LOC106296901, LOC106296923, LOC106296952,
LOC106296972, LOC106297002, LOC106297024, LOC106297037, LOC106297047, LOC106297063, LOC106297072, LOC106297083, LOC106297090, LOC106297098, LOC106297105, LOC106297111, LOC106297140, LOC106297247, LOC106297260, LOC106297294, LOC106297313, LOC106297349, LOC106297448, LOC106297511, LOC106297548, LOC106297657, LOC106297671, LOC106297809, LOC106297820,
LOC106297829, LOC106297986, LOC106298020, LOC106298061, LOC106298129, LOC106298140, LOC106298141, LOC106298160, LOC106298161, LOC106298210, LOC106298213, LOC106298217, LOC106298232, LOC106298244, LOC106298322, LOC106298327, LOC106298328, LOC106298361, LOC106298364, LOC106298366, LOC106298382, LOC106298444, LOC106298448, LOC106298476, LOC106298485,
LOC106298486, LOC106298493, LOC106298511, LOC106298555, LOC106298575, LOC106298600, LOC106298627, LOC106298628, LOC106298631, LOC106298665, LOC106298671, LOC106298686, LOC106298697, LOC106298698, LOC106298758, LOC106298761, LOC106298792, LOC106298804, LOC106298862, LOC106298868, LOC106298871, LOC106298872, LOC106298878, LOC106298888, LOC106298890,
LOC106298892, LOC106298899, LOC106298900, LOC106298930, LOC106298936, LOC106298939, LOC106298973, LOC106299026, LOC106299033, LOC106299048, LOC106299102, LOC106299108, LOC106299137, LOC106299173, LOC106299197, LOC106299199, LOC106299211, LOC106299214, LOC106299239, LOC106299257, LOC106299274, LOC106299277, LOC106299350, LOC106299352, LOC106299406,
LOC106299424, LOC106299474, LOC106299484, LOC106299488, LOC106299496, LOC106299513, LOC106299515, LOC106299521, LOC106299533, LOC106299589, LOC106299594, LOC106299605, LOC106299622, LOC106299628, LOC106299672, LOC106299693, LOC106299696, LOC106299744, LOC106299768, LOC106299769, LOC106299773, LOC106299796, LOC106299834, LOC106299842, LOC106299844,
LOC106299886, LOC106299890, LOC106299891, LOC106299897, LOC106299907, LOC106299924, LOC106299942, LOC106299948, LOC106299953, LOC106299982, LOC106299989, LOC106300002, LOC106300011, LOC106300043, LOC106300047, LOC106300068, LOC106300078, LOC106300101, LOC106300113, LOC106300150, LOC106300152, LOC106300156, LOC106300162, LOC106300163, LOC106300169,
LOC106300171, LOC106300190, LOC106300206, LOC106300211, LOC106300218, LOC106300230, LOC106300232, LOC106300236, LOC106300237, LOC106300245, LOC106300248, LOC106300253, LOC106300254, LOC106300263, LOC106300277, LOC106300288, LOC106300294, LOC106300296, LOC106300312, LOC106300320, LOC106300326, LOC106300327, LOC106300347, LOC106300368, LOC106300410,
LOC106300419, LOC106300459, LOC106300464, LOC106300471, LOC106300506, LOC106300507, LOC106300558, LOC106300585, LOC106300612, LOC106300619, LOC106300622, LOC106300630, LOC106300657, LOC106300661, LOC106300662, LOC106300681, LOC106300746, LOC106300759, LOC106300787, LOC106300792, LOC106300811, LOC106300817, LOC106300862, LOC106300885, LOC106300897,
LOC106300905, LOC106300924, LOC106300927, LOC106300944, LOC106300947, LOC106300948, LOC106300965, LOC106301008, LOC106301011, LOC106301016, LOC106301037, LOC106301067, LOC106301098, LOC106301113, LOC106301116, LOC106301120, LOC106301124, LOC106301144, LOC106301165, LOC106301194, LOC106301204, LOC106301210, LOC106301225, LOC106301240, LOC106301243,
LOC106301259, LOC106301264, LOC106301274, LOC106301281, LOC106301304, LOC106301311, LOC106301315, LOC106301322, LOC106301325, LOC106301344, LOC106301351, LOC106301417, LOC106301443, LOC106301452, LOC106301468, LOC106301470, LOC106301472, LOC106301478, LOC106301488, LOC106301514, LOC106301521, LOC106301540, LOC106301547, LOC106301556, LOC106301592,
LOC106301596, LOC106301617, LOC106301625, LOC106301626, LOC106301630, LOC106301650, LOC106301680, LOC106301709, LOC106301714, LOC106301724, LOC106301752, LOC106301760, LOC106301781, LOC106301816, LOC106301848, LOC106301851, LOC106301855, LOC106301879, LOC106301883, LOC106301884, LOC106301911, LOC106301935, LOC106301941, LOC106301948, LOC106301962,
LOC106301990, LOC106302010, LOC106302026, LOC106302030, LOC106302046, LOC106302057, LOC106302067, LOC106302086, LOC106302093, LOC106302134, LOC106302135, LOC106302147, LOC106302152, LOC106302178, LOC106302200, LOC106302218, LOC106302232, LOC106302247, LOC106302252, LOC106302289, LOC106302310, LOC106302375, LOC106302409, LOC106302410, LOC106302489,
LOC106302611, LOC106302624, LOC106302627, LOC106302634, LOC106302670, LOC106302672, LOC106302703, LOC106302727, LOC106302822, LOC106302847, LOC106302881, LOC106302885, LOC106302892, LOC106303012, LOC106303017, LOC106303052, LOC106303054, LOC106303079, LOC106303096, LOC106303105, LOC106303107, LOC106303146, LOC106303214, LOC106303244, LOC106303261,
LOC106303281, LOC106303321, LOC106303333, LOC106303354, LOC106303366, LOC106303394, LOC106303403, LOC106303408, LOC106303432, LOC106303467, LOC106303475, LOC106303500, LOC106303503, LOC106303527, LOC106303579, LOC106303580, LOC106303582, LOC106303594, LOC106303597, LOC106303606, LOC106303621, LOC106303633, LOC106303642, LOC106303660, LOC106303682,
LOC106303710, LOC106303723, LOC106303738, LOC106303760, LOC106303772, LOC106303831, LOC106303840, LOC106303860, LOC106303882, LOC106303884, LOC106303934, LOC106303947, LOC106303952, LOC106303964, LOC106304003, LOC106304033, LOC106304037, LOC106304051, LOC106304052, LOC106304064, LOC106304069, LOC106304077, LOC106304080, LOC106304094, LOC106304119,
LOC106304192, LOC106304221, LOC106304229, LOC106304270, LOC106304274, LOC106304283, LOC106304286, LOC106304312, LOC106304315, LOC106304317, LOC106304335, LOC106304363, LOC106304369, LOC106304371, LOC106304384, LOC106304411, LOC106304438, LOC106304441, LOC106304486, LOC106304489, LOC106304516, LOC106304525, LOC106304550, LOC106304571, LOC106304583,
LOC106304595, LOC106304601, LOC106304645, LOC106304675, LOC106304677, LOC106304695, LOC106304701, LOC106304712, LOC106304726, LOC106304730, LOC106304733, LOC106304746, LOC106304756, LOC106304771, LOC106304783, LOC106304807, LOC106304825, LOC106304831, LOC106304848, LOC106304855, LOC106304856, LOC106304860, LOC106304862, LOC106304875, LOC106304914,
LOC106304919, LOC106304924, LOC106304930, LOC106304936, LOC106304940, LOC106304943, LOC106304976, LOC106304983, LOC106304984, LOC106305002, LOC106305008, LOC106305033, LOC106305056, LOC106305085, LOC106305097, LOC106305107, LOC106305109, LOC106305154, LOC106305167, LOC106305198, LOC106305212, LOC106305230, LOC106305231, LOC106305237, LOC106305243,
LOC106305261, LOC106305266, LOC106305284, LOC106305301, LOC106305329, LOC106305334, LOC106305344, LOC106305389, LOC106305408, LOC106305410, LOC106305428, LOC106305440, LOC106305487, LOC106305503, LOC106305521, LOC106305537, LOC106305568, LOC106305577, LOC106305579, LOC106305585, LOC106305632, LOC106305635, LOC106305657, LOC106305658, LOC106305660,
LOC106305664, LOC106305773, LOC106305796, LOC106305805, LOC106305807, LOC106305822, LOC106305832, LOC106305838, LOC106305854, LOC106305856, LOC106305860, LOC106305876, LOC106305883, LOC106305904, LOC106305907, LOC106305950, LOC106305976, LOC106306016, LOC106306022, LOC106306033, LOC106306101, LOC106306109, LOC106306119, LOC106306146, LOC106306155,
LOC106306165, LOC106306181, LOC106306220, LOC106306221, LOC106306223, LOC106306230, LOC106306244, LOC106306254, LOC106306275, LOC106306278, LOC106306314, LOC106306324, LOC106306325, LOC106306335, LOC106306349, LOC106306368, LOC106306379, LOC106306399, LOC106306402, LOC106306416, LOC106306454, LOC106306455, LOC106306475, LOC106306477, LOC106306484,
LOC106306490, LOC106306499, LOC106306510, LOC106306552, LOC106306569, LOC106306576, LOC106306582, LOC106306591, LOC106306594, LOC106306607, LOC106306610, LOC106306630, LOC106306631, LOC106306656, LOC106306686, LOC106306691, LOC106306701, LOC106306703, LOC106306741, LOC106306765, LOC106306775, LOC106306782, LOC106306805, LOC106306819, LOC106306833,
LOC106306856, LOC106306864, LOC106306885, LOC106306904, LOC106306911, LOC106306920, LOC106306938, LOC106306955, LOC106306990, LOC106306998, LOC106307020, LOC106307044, LOC106307048, LOC106307052, LOC106307064, LOC106307071, LOC106307103, LOC106307130, LOC106307149, LOC106307153, LOC106307162, LOC106307196, LOC106307202, LOC106307203, LOC106307204,
LOC106307212, LOC106307219, LOC106307227, LOC106307251, LOC106307256, LOC106307267, LOC106307276, LOC106307289, LOC106307298, LOC106307299, LOC106307319, LOC106307321, LOC106307325, LOC106307339, LOC106307397, LOC106307406, LOC106307436, LOC106307450, LOC106307467, LOC106307472, LOC106307482, LOC106307488, LOC106307496, LOC106307550, LOC106307585,
LOC106307606, LOC106307608, LOC106307646, LOC106307652, LOC106307661, LOC106307678, LOC106307681, LOC106307693, LOC106307706, LOC106307742, LOC106307768, LOC106307783, LOC106307795, LOC106307799, LOC106307809, LOC106307817, LOC106307824, LOC106307832, LOC106307851, LOC106307853, LOC106307863, LOC106307879, LOC106307911, LOC106307919, LOC106307941,
LOC106307942, LOC106307946, LOC106307959, LOC106307999, LOC106308020, LOC106308106, LOC106308110, LOC106308152, LOC106308156, LOC106308170, LOC106308173, LOC106308195, LOC106308212, LOC106308226, LOC106308233, LOC106308267, LOC106308269, LOC106308277, LOC106308290, LOC106308300, LOC106308322, LOC106308327, LOC106308347, LOC106308369, LOC106308388,
LOC106308440, LOC106308448, LOC106308491, LOC106308542, LOC106308606, LOC106308612, LOC106308622, LOC106308686, LOC106308705, LOC106308736, LOC106308802, LOC106308803, LOC106308808, LOC106308813, LOC106308832, LOC106308842, LOC106308845, LOC106308874, LOC106308886, LOC106308896, LOC106308996, LOC106309051, LOC106309119, LOC106309133, LOC106309145,
LOC106309148, LOC106309166, LOC106309175, LOC106309183, LOC106309214, LOC106309225, LOC106309227, LOC106309240, LOC106309260, LOC106309278, LOC106309296, LOC106309349, LOC106309352, LOC106309385, LOC106309394, LOC106309418, LOC106309446, LOC106309449, LOC106309474, LOC106309551, LOC106309585, LOC106309586, LOC106309590, LOC106309591, LOC106309603,
LOC106309634, LOC106309664, LOC106309675, LOC106309688, LOC106309692, LOC106309706, LOC106309735, LOC106309752, LOC106309788, LOC106309810, LOC106309828, LOC106309849, LOC106309863, LOC106309879, LOC106309893, LOC106309918, LOC106309947, LOC106309948, LOC106309971, LOC106309980, LOC106310003, LOC106310011, LOC106310013, LOC106310014, LOC106310017,
LOC106310040, LOC106310048, LOC106310057, LOC106310072, LOC106310088, LOC106310098, LOC106310104, LOC106310109, LOC106310120, LOC106310130, LOC106310145, LOC106310170, LOC106310177, LOC106310232, LOC106310253, LOC106310287, LOC106310307, LOC106310319, LOC106310331, LOC106310353, LOC106310355, LOC106310365, LOC106310390, LOC106310405, LOC106310423,
LOC106310446, LOC106310500, LOC106310501, LOC106310535, LOC106310543, LOC106310551, LOC106310577, LOC106310631, LOC106310633, LOC106310661, LOC106310665, LOC106310671, LOC106310680, LOC106310699, LOC106310716, LOC106310725, LOC106310750, LOC106310768, LOC106310784, LOC106310790, LOC106310832, LOC106310838, LOC106310844, LOC106310860, LOC106310873,
LOC106310916, LOC106310918, LOC106310969, LOC106310973, LOC106310976, LOC106310981, LOC106310985, LOC106311026, LOC106311069, LOC106311088, LOC106311112, LOC106311148, LOC106311162, LOC106311184, LOC106311193, LOC106311242, LOC106311257, LOC106311280, LOC106311294, LOC106311335, LOC106311344, LOC106311365, LOC106311421, LOC106311425, LOC106311430,
LOC106311468, LOC106311473, LOC106311477, LOC106311487, LOC106311489, LOC106311495, LOC106311498, LOC106311504, LOC106311514, LOC106311518, LOC106311532, LOC106311538, LOC106311593, LOC106311597, LOC106311621, LOC106311677, LOC106311679, LOC106311710, LOC106311721, LOC106311762, LOC106311767, LOC106311771, LOC106311785, LOC106311788, LOC106311794,
LOC106311797, LOC106311835, LOC106311874, LOC106311882, LOC106311888, LOC106311912, LOC106311968, LOC106311981, LOC106311982, LOC106311983, LOC106311986, LOC106312002, LOC106312018, LOC106312019, LOC106312029, LOC106312036, LOC106312055, LOC106312059, LOC106312061, LOC106312105, LOC106312113, LOC106312117, LOC106312120, LOC106312130, LOC106312197,
LOC106312201, LOC106312221, LOC106312230, LOC106312243, LOC106312272, LOC106312277, LOC106312294, LOC106312307, LOC106312328, LOC106312340, LOC106312344, LOC106312350, LOC106312354, LOC106312394, LOC106312399, LOC106312409, LOC106312416, LOC106312417, LOC106312421, LOC106312424, LOC106312441, LOC106312474, LOC106312475, LOC106312488, LOC106312490,
LOC106312498, LOC106312546, LOC106312631, LOC106312641, LOC106312649, LOC106312661, LOC106312675, LOC106312693, LOC106312701, LOC106312704, LOC106312725, LOC106312728, LOC106312732, LOC106312756, LOC106312798, LOC106312805, LOC106312812, LOC106312829, LOC106312835, LOC106312836, LOC106312837, LOC106312881, LOC106312913, LOC106312915, LOC106312935,
LOC106312943, LOC106312946, LOC106312995, LOC106313005, LOC106313016, LOC106313081, LOC106313096, LOC106313103, LOC106313106, LOC106313109, LOC106313115, LOC106313179, LOC106313180, LOC106313194, LOC106313210, LOC106313211, LOC106313267, LOC106313279, LOC106313284, LOC106313299, LOC106313310, LOC106313317, LOC106313338, LOC106313366, LOC106313375,
LOC106313390, LOC106313405, LOC106313423, LOC106313427, LOC106313441, LOC106313503, LOC106313518, LOC106313568, LOC106313581, LOC106313601, LOC106313607, LOC106313631, LOC106313650, LOC106313668, LOC106313674, LOC106313695, LOC106313708, LOC106313710, LOC106313721, LOC106313731, LOC106313767, LOC106313777, LOC106313828, LOC106313835, LOC106313849,
LOC106313864, LOC106313883, LOC106313888, LOC106313906, LOC106313996, LOC106314016, LOC106314024, LOC106314057, LOC106314073, LOC106314080, LOC106314210, LOC106314284, LOC106314301, LOC106314333, LOC106314336, LOC106314351, LOC106314357, LOC106314371, LOC106314413, LOC106314459, LOC106314466, LOC106314586, LOC106314646, LOC106314682, LOC106314697,
LOC106314811, LOC106314840, LOC106314891, LOC106314947, LOC106314958, LOC106314962, LOC106315050, LOC106315071, LOC106315105, LOC106315127, LOC106315176, LOC106315181, LOC106315222, LOC106315235, LOC106315241, LOC106315247, LOC106315281, LOC106315312, LOC106315364, LOC106315384, LOC106315419, LOC106315486, LOC106315509, LOC106315545, LOC106315558,
LOC106315584, LOC106315605, LOC106315614, LOC106315626, LOC106315630, LOC106315670, LOC106315697, LOC106315763, LOC106315767, LOC106315774, LOC106315800, LOC106315856, LOC106315869, LOC106315952, LOC106315965, LOC106315980, LOC106315991, LOC106316004, LOC106316011, LOC106316019, LOC106316027, LOC106316037, LOC106316068, LOC106316088, LOC106316125,
LOC106316133, LOC106316135, LOC106316193, LOC106316206, LOC106316238, LOC106316243, LOC106316312, LOC106316326, LOC106316355, LOC106316370, LOC106316375, LOC106316421, LOC106316437, LOC106316472, LOC106316481, LOC106316485, LOC106316487, LOC106316536, LOC106316544, LOC106316581, LOC106316589, LOC106316608, LOC106316611, LOC106316622, LOC106316646,
LOC106316660, LOC106316667, LOC106316678, LOC106316696, LOC106316715, LOC106316724, LOC106316747, LOC106316750, LOC106316800, LOC106316821, LOC106316824, LOC106316892, LOC106316894, LOC106316899, LOC106316912, LOC106316961, LOC106316997, LOC106317012, LOC106317065, LOC106317089, LOC106317094, LOC106317107, LOC106317115, LOC106317116, LOC106317123,
LOC106317143, LOC106317146, LOC106317154, LOC106317205, LOC106317211, LOC106317212, LOC106317215, LOC106317233, LOC106317267, LOC106317271, LOC106317286, LOC106317312, LOC106317323, LOC106317326, LOC106317359, LOC106317418, LOC106317419, LOC106317446, LOC106317482, LOC106317518, LOC106317601, LOC106317624, LOC106317659, LOC106317660, LOC106317672,
LOC106317675, LOC106317695, LOC106317696, LOC106317715, LOC106317775, LOC106317798, LOC106317802, LOC106317828, LOC106317845, LOC106317865, LOC106317869, LOC106317871, LOC106317872, LOC106317898, LOC106317899, LOC106317902, LOC106317911, LOC106317915, LOC106317936, LOC106317948, LOC106317970, LOC106317985, LOC106318021, LOC106318061, LOC106318068

Regulon: LOC106325449 targets
